Fructose and mannose metabolism - Candidatus Phytoplasma rubi
KEGG pathway prub00051
Organism: Candidatus Phytoplasma rubi (Prokaryotes > Bacteria > Mycoplasmatota > Phytoplasma)
Projected from a reference pathway through KEGG orthologs, so not all of it need apply to this organism.
Class: Metabolism > Carbohydrate metabolism

Reactions
  D-Fructose 6-phosphate => D-Fructose 1,6-bisphosphate. ATP + D-Fructose 6-phosphate <=> ADP + D-Fructose 1,6-bisphosphate (R00756, EC 2.7.1.11). Catalysed by 6-phosphofructokinase 1: RS022_07760.
  D-Fructose 1,6-bisphosphate <=> D-Glyceraldehyde 3-phosphate. D-Fructose 1,6-bisphosphate <=> Glycerone phosphate + D-Glyceraldehyde 3-phosphate (R01068, EC 4.1.2.13). Catalysed by fructose-bisphosphate aldolase, class II: RS022_07730.
  D-Glyceraldehyde 3-phosphate <=> Glycerone phosphate (R01015, EC 5.3.1.1). Catalysed by triosephosphate isomerase (TIM): RS022_02710.
  D-Fructose 1-phosphate <=> Glycerone phosphate + D-Glyceraldehyde (R02568, EC 4.1.2.13). Catalysed by fructose-bisphosphate aldolase, class II: RS022_07730.
